L-kynurenine degradation in Mangrovihabitans endophyticus

Class: Amino-acid degradation. Proteins placed by automatic annotation (unreviewed entries).

Sub-pathway: L-alanine and anthranilate from L-kynurenine
Step 1 of 1: kynureninase (EC 3.7.1.3). Genes: GCM10012284_13600 (A0A8J3FNE4)
  3-hydroxy-L-kynurenine + H2O = 3-hydroxyanthranilate + L-alanine + H(+) [RHEA:25143]
  L-kynurenine + H2O = anthranilate + L-alanine + H(+) [RHEA:16813]
